Nitrogen metabolism - Aquihabitans daechungensis
KEGG pathway adae00910
Organism: Aquihabitans daechungensis (Prokaryotes > Bacteria > Actinomycetota > Aquihabitans)
Derived from the reference map by orthology, which does not show that the pathway is active here.
Only part of this genome's gene assignments is listed here.
Class: Metabolism > Energy metabolism

[Reactions]
  Nitrite => Ammonia. Ammonia + 3 NAD+ + 2 H2O <=> Nitrite + 3 NADH + 3 H+ (R00787, EC 1.7.1.15). Catalysed by nitrite reductase (NADH) small subunit: nirD (ACE2AJ_04960).
  Ammonia => L-Glutamine. ATP + L-Glutamate + Ammonia <=> ADP + Orthophosphate + L-Glutamine (R00253, EC 6.3.1.2). Catalysed by glutamine synthetase: ACE2AJ_01255, glnII (ACE2AJ_13090).
  L-Glutamate <=> Ammonia. L-Glutamate + NADP+ + H2O <=> 2-Oxoglutarate + Ammonia + NADPH + H+ (R00248, EC 1.4.1.13, 1.4.1.4). Catalysed by glutamate dehydrogenase (NADP+): gdhA (ACE2AJ_20005); glutamate synthase (NADPH) large chain: gltB (ACE2AJ_00930).
  L-Glutamine => L-Glutamate. 2 L-Glutamate + NADP+ <=> L-Glutamine + 2-Oxoglutarate + NADPH + H+ (R00114, EC 1.4.1.13). Catalysed by glutamate synthase (NADPH) large chain: gltB.
